superpathway of C28 brassinosteroid biosynthesis

Organism: Fragaria vesca subsp. Vesca
Source: Fvesca_vescaCyc enzyme list, placed on PMN pathways by enzyme name (computationally predicted pathway/genome database)

Steps:
1. H+ + teasterone + NADPH + dioxygen => 7-oxateasterone + NADP+ + H2O (EC 1.14.13; RXN-11537)
   no enzyme is linked to this step in the database
2. 7-oxateasterone => 7-oxatyphasterol (RXN-11539)
   no enzyme is linked to this step in the database
3. H+ + typhasterol + NADPH + dioxygen => 7-oxatyphasterol + NADP+ + H2O (EC 1.14.13; RXN-11538)
   no enzyme is linked to this step in the database
[brassinosteroid biosynthesis II]
4. campesterol => campest-4-en-3β-ol (EC 5.3.3.1; RXN-709)
   no enzyme is linked to this step in the database
5. campest-4-en-3β-ol + NAD+ => campest-4-en-3-one + NADH + H+ (EC 1.1.1.357; RXN-710)
   no enzyme is linked to this step in the database
6. H+ + campest-4-en-3-one + dioxygen + NADPH => (22α)-hydroxy-campest-4-en-3-one + H2O + NADP+ (EC 1.14.13; RXN-4231)
   enzyme: campest-4-en-3-one hydroxylase, encoded by FvH4_6g40310, FvH4_6g52040, FvH4_1g13420
7. H+ + campesterol + dioxygen + NADPH => (22α)-hydroxy-campesterol + H2O + NADP+ (EC 1.14.13; RXN-4225)
   enzyme: campesterol,NADPH:oxygen oxidoreductase, encoded by FvH4_6g40310, FvH4_6g52040, FvH4_1g13420
8. (22α)-hydroxy-campesterol + an oxidized electron carrier => (22α)-hydroxy-campest-4-en-3-one + a reduced two electron carrier (EC 1.1.99; RXN-4226)
   no enzyme is linked to this step in the database
9. H+ + (22α)-hydroxy-campest-4-en-3-one + NADPH => (22S,24R)-22-hydroxy-5α-ergostan-3-one + NADP+ (EC 1.3.1; RXN-4229)
   no enzyme is linked to this step in the database
   follows step 6
10. H+ + campest-4-en-3-one + NADPH => (5α)-campestan-3-one + NADP+ (EC 1.3.1; RXN-711)
   no enzyme is linked to this step in the database
   follows step 5
11. H+ + (5α)-campestan-3-one + dioxygen + NADPH => (22S,24R)-22-hydroxy-5α-ergostan-3-one + H2O + NADP+ (EC 1.14.13; RXN-4230)
   no enzyme is linked to this step in the database
12. (22S,24R)-22-hydroxy-5α-ergostan-3-one + a reduced two electron carrier => 6-deoxocathasterone + an oxidized electron carrier (EC 1.1; RXN-4228)
   no enzyme is linked to this step in the database
   follows step 9
13. (5α)-campestan-3-one + a reduced two electron carrier => campestanol + an oxidized electron carrier (EC 1.1; RXN-712)
   no enzyme is linked to this step in the database
   follows step 10
14. H+ + campestanol + dioxygen + NADPH => 6-deoxocathasterone + H2O + NADP+ (EC 1.14.13; RXN-773)
   enzyme: campestanol hydroxylase, encoded by FvH4_6g40310, FvH4_6g52040, FvH4_1g13420
15. 6-deoxocathasterone + dioxygen + a reduced two electron carrier => 6-deoxoteasterone + H2O + an oxidized electron carrier (EC 1.14.99; RXN-774)
   enzyme: 6-deoxocathasterone hydroxylase, encoded by FvH4_7g24370
   follows step 12
16. 6-deoxoteasterone + an oxidized electron carrier => 3-dehydro-6-deoxoteasterone + a reduced two electron carrier (EC 1.1; RXN-775)
   no enzyme is linked to this step in the database
17. (22S,24R)-22-hydroxy-5α-ergostan-3-one + dioxygen + NADPH + H+ => 3-dehydro-6-deoxoteasterone + NADP+ + H2O (EC 1.14.13.112; RXN-11101)
   enzyme: (22S)-22-hydroxy-5alpha-campestan-3-one C-23 hydroxylase, encoded by FvH4_1g12330, FvH4_6g33170
   follows step 9
18. H+ + (22α)-hydroxy-campest-4-en-3-one + NADPH + dioxygen => (22R,23R)-22,23-dihydroxy-campest-4-en-3-one + NADP+ + H2O (EC 1.14.13; RXN-11530)
   enzyme: (22S)-22-hydroxy-campest-4-en-3-one C-23 hydroxylase, encoded by FvH4_1g12330, FvH4_6g33170
   follows step 8
19. H+ + (22α)-hydroxy-campesterol + NADPH + dioxygen => (22R,23R)-22,23-dihydroxycampesterol + NADP+ + H2O (EC 1.14.13; RXN-11529)
   enzyme: (22S)-22-hydroxy-campesterol C-23 hydroxylase, encoded by FvH4_1g12330, FvH4_6g33170
   follows step 7
20. (22R,23R)-22,23-dihydroxycampesterol + an oxidized electron carrier => (22R,23R)-22,23-dihydroxy-campest-4-en-3-one + a reduced two electron carrier (EC 1.1.99; RXN-11533)
   no enzyme is linked to this step in the database
21. (22R,23R)-22,23-dihydroxy-campest-4-en-3-one + a reduced two electron carrier => 3-dehydro-6-deoxoteasterone + an oxidized electron carrier (EC 1.1; RXN-11534)
   no enzyme is linked to this step in the database
   follows step 18
22. 3-dehydro-6-deoxoteasterone + a reduced two electron carrier => 6-deoxotyphasterol + an oxidized electron carrier (EC 1.1; RXN-776)
   no enzyme is linked to this step in the database
   follows step 17, 16
23. a reduced two electron carrier + (22S,24R)-22-hydroxy-5α-ergostan-3-one => 3-epi-6-deoxocathasterone + an oxidized electron carrier (EC 1.1.99; RXN-11532)
   no enzyme is linked to this step in the database
   follows step 9
24. H+ + 3-epi-6-deoxocathasterone + NADPH + dioxygen => 6-deoxotyphasterol + NADP+ + H2O (EC 1.14.13; RXN-11531)
   enzyme: 3-epi-6-deoxocathasterone C-23 hydroxylase, encoded by FvH4_1g12330, FvH4_6g33170

Genes (6): FvH4_6g40310, FvH4_6g52040, FvH4_1g13420, FvH4_7g24370, FvH4_1g12330, FvH4_6g33170

Identifier: PWY-6544
Sub-pathways: brassinosteroid biosynthesis II
Evidence in the reference record: experimental
References: PMID 17138693, 12529536

Summary (from the reference record of this pathway):
Brassinosteroids (BRs) are steroidal hormones that regulate the growth and development of plants. The most abundant and widely occurring BRs are C28 steroids, and among them, brassinolide (BL) is the most biologically active one. The biosynthesis pathway of BL was initially elucidated by extensive metabolic studies which suggested parallel-branched pathways, namely the early and late C-6 oxidation pathways (brassinosteroid biosynthesis I). In all plant species examined to date, the 6-deoxo intermediates are predominant indicating that the late C-6 oxidation branch is the main route. Following the identification and biochemical characterization of CYP P450s involved in BR biosynthesis, an early C-22 oxidation branch (brassinosteroid biosynthesis II) was proposed which was indicated to be the dominant route leading to BL biosynthesis. More recently, a new shortcut via C-23 hydroxylation following C-22 oxidation was demonstrated (brassinosteroid biosynthesis II). Additional modifications (for example, lactonization) of the intermediates have also been reported [PMID 18685225]. The BL biosynthesis pathway may be best represented as a grid where substantial interconnections between the different proposed routes exist [PMID 17138693, 12529536].
